Pathway: Atrazine degradation - Paenibacillus taichungensis
KEGG pathway ptac00791
Organism: Paenibacillus taichungensis (Prokaryotes > Bacteria > Bacilli > Paenibacillus)
Derived from the reference map by orthology, which does not show that the pathway is active here.
Only part of this genome's gene assignments is listed here.
Class: Metabolism > Xenobiotics biodegradation and metabolism

[Reactions]
  Urea => CO2. Urea + H2O <=> CO2 + 2 Ammonia (R00131, EC 3.5.1.5). Catalysed by urease subunit alpha: ureC (ACJYJG_07220).
  Urea => HCO3-. Urea + 2 H2O <=> HCO3- + 2 Ammonia (R13420, EC 3.5.1.5). Catalysed by urease subunit alpha: ureC.
